Organism: Salvia bowleyana
Source: MapMan bin assignment (PLAZA 5.0)

Genes assigned to this bin (1):
- SalBow5G0834

MapMan bin: Amino acid metabolism > biosynthesis > shikimate family > shikimate pathway > 5-enolpyruvyl-shikimate 3-phosphate (EPSP) synthase
Identifier: 4.1.5.1.5
Parent bin: Amino acid metabolism > biosynthesis > shikimate family > shikimate pathway
